MapMan bin: Lipid metabolism > sphingolipid biosynthesis > glycosylinositol phosphorylceramide (GIPC) biosynthesis
Species: Trifolium pratense
Database: MapMan bin assignment (PLAZA 5.0)
Identifier: 5.4.14
Parent bin: Lipid metabolism > sphingolipid biosynthesis
Child terms with annotated genes: Lipid metabolism > sphingolipid biosynthesis > glycosylinositol phosphorylceramide (GIPC) biosynthesis > inositol phosphorylceramide synthase (IPCS) (2); Lipid metabolism > sphingolipid biosynthesis > glycosylinositol phosphorylceramide (GIPC) biosynthesis > inositol phosphorylceramide glucuronosyltransferase (IPUT1) (2); Lipid metabolism > sphingolipid biosynthesis > glycosylinositol phosphorylceramide (GIPC) biosynthesis > GIPC mannosyltransferase (GMT1) (1); Lipid metabolism > sphingolipid biosynthesis > glycosylinositol phosphorylceramide (GIPC) biosynthesis > GIPC N-acetylglucosamine transferase (GINT1) (1)

Lipid metabolism > sphingolipid biosynthesis > glycosylinositol phosphorylceramide (GIPC) biosynthesis > inositol phosphorylceramide synthase (IPCS) (2):
- TPR.G13636
- TPR.G17900

Lipid metabolism > sphingolipid biosynthesis > glycosylinositol phosphorylceramide (GIPC) biosynthesis > inositol phosphorylceramide glucuronosyltransferase (IPUT1) (2):
- TPR.G26623
- TPR.G6978

Lipid metabolism > sphingolipid biosynthesis > glycosylinositol phosphorylceramide (GIPC) biosynthesis > GIPC mannosyltransferase (GMT1) (1):
- TPR.G19864

Lipid metabolism > sphingolipid biosynthesis > glycosylinositol phosphorylceramide (GIPC) biosynthesis > GIPC N-acetylglucosamine transferase (GINT1) (1):
TPR.G21919
